Organism: Sharpea porci. Proteins placed by automatic annotation (unreviewed entries).

Member: N-acetylmuramic acid 6-phosphate etherase (EC 4.2.1.126). Genes: murQ (FYJ79_04765, A0A844FT96)
  N-acetyl-D-muramate 6-phosphate + H2O = N-acetyl-D-glucosamine 6-phosphate + (R)-lactate [RHEA:26410]

Pathway: N-acetylmuramate degradation (amino-sugar metabolism) in Sharpea porci.
